Organism: Homo sapiens

Components:
- C6orf132 (Uncharacterized protein C6orf132, UniProt Q5T0Z8)
- RAPH1 (Ras-associated and pleckstrin homology domains-containing protein 1, UniProt Q70E73)
- BAIAP2 (BAR/IMD domain-containing adapter protein 2, UniProt Q9UQB8)

hu.MAP: huMAP3_02072.1
Evidence: machine learning method evidence used in automatic assertion (ECO:0008004)

Complex: Predicted complex BAIAP2-C6orf132-RAPH1
Complex Portal accession: CPX-14813